Organism: Nakamurella multipartita DSM 44233. Proteins placed by automatic annotation (unreviewed entries).

Sub-pathway: L-histidine from 5-phospho-alpha-D-ribose 1-diphosphate
Step 1 of 9: ATP phosphoribosyltransferase (EC 2.4.2.17). Genes: hisG (Namu_2979, C8XAR3)
  1-(5-phospho-beta-D-ribosyl)-ATP + diphosphate = 5-phospho-alpha-D-ribose 1-diphosphate + ATP [RHEA:18473]
Step 2 of 9: phosphoribosyl-ATP diphosphatase (EC 3.6.1.31). Genes: hisE (Namu_2980, C8XAR4)
  1-(5-phospho-beta-D-ribosyl)-ATP + H2O = 1-(5-phospho-beta-D-ribosyl)-5'-AMP + diphosphate + H(+) [RHEA:22828]
Step 3 of 9: phosphoribosyl-AMP cyclohydrolase (EC 3.5.4.19); phosphoribosyl-ATP diphosphatase (EC 3.6.1.31). Genes: hisI (Namu_3081, C8XBR1)
  1-(5-phospho-beta-D-ribosyl)-5'-AMP + H2O = 1-(5-phospho-beta-D-ribosyl)-5-[(5-phospho-beta-D-ribosylamino)methylideneamino]imidazole-4-carboxamide [RHEA:20049]
  1-(5-phospho-beta-D-ribosyl)-ATP + H2O = 1-(5-phospho-beta-D-ribosyl)-5'-AMP + diphosphate + H(+) [RHEA:22828]
Step 4 of 9: 1-(5-phosphoribosyl)-5-[(5-phosphoribosylamino)methylideneamino]imidazole-4-carboxamide isomerase (EC 5.3.1.16). Genes: hisA (Namu_3086, C8XBR6)
  1-(5-phospho-beta-D-ribosyl)-5-[(5-phospho-beta-D-ribosylamino)methylideneamino]imidazole-4-carboxamide = 5-[(5-phospho-1-deoxy-D-ribulos-1-ylimino)methylamino]-1-(5-phospho-beta-D-ribosyl)imidazole-4-carboxamide [RHEA:15469]
Step 5 of 9: imidazole glycerol-phosphate synthase (EC 4.3.2.10). Genes: hisF (Namu_3082, C8XBR2)
  5-[(5-phospho-1-deoxy-D-ribulos-1-ylimino)methylamino]-1-(5-phospho-beta-D-ribosyl)imidazole-4-carboxamide + L-glutamine = D-erythro-1-(imidazol-4-yl)glycerol 3-phosphate + 5-amino-1-(5-phospho-beta-D-ribosyl)imidazole-4-carboxamide + L-glutamate + H(+) [RHEA:24793]
Step 5 of 9: imidazole glycerol-phosphate synthase (EC 4.3.2.10); glutaminase (EC 3.5.1.2). Genes: hisH (Namu_3159, C8XBY8)
  5-[(5-phospho-1-deoxy-D-ribulos-1-ylimino)methylamino]-1-(5-phospho-beta-D-ribosyl)imidazole-4-carboxamide + L-glutamine = D-erythro-1-(imidazol-4-yl)glycerol 3-phosphate + 5-amino-1-(5-phospho-beta-D-ribosyl)imidazole-4-carboxamide + L-glutamate + H(+) [RHEA:24793]
  L-glutamine + H2O = L-glutamate + NH4(+) [RHEA:15889]
Step 6 of 9: imidazoleglycerol-phosphate dehydratase (EC 4.2.1.19). Genes: hisB (Namu_3161, C8XBZ0)
  D-erythro-1-(imidazol-4-yl)glycerol 3-phosphate = 3-(imidazol-4-yl)-2-oxopropyl phosphate + H2O [RHEA:11040]
Step 7 of 9: histidinol-phosphate transaminase (EC 2.6.1.9). Genes: hisC (Namu_3162, C8XBZ1)
  L-histidinol phosphate + 2-oxoglutarate = 3-(imidazol-4-yl)-2-oxopropyl phosphate + L-glutamate [RHEA:23744]
Step 8 of 9: histidinol-phosphatase (EC 3.1.3.15). Genes: Namu_1676 (C8XFV5)
  L-histidinol phosphate + H2O = L-histidinol + phosphate [RHEA:14465]
Step 9 of 9: histidinol dehydrogenase (EC 1.1.1.23). Genes: hisD (Namu_3163, C8XBZ2)
  L-histidinol + 2 NAD(+) + H2O = L-histidine + 2 NADH + 3 H(+) [RHEA:20641]

Pathway: L-histidine biosynthesis (amino-acid biosynthesis) in Nakamurella multipartita DSM 44233.
